A KEGG organism pathway
Organism: Flavobacterium adiutor (Prokaryotes > Bacteria > Bacteroidota > Flavobacterium)
Genes are placed on KEGG's reference pathway by orthology. The organism may not use every step.
Only part of this genome's gene assignments is listed here.

## Reaction sequence 1 (genes listed for only part of it)
1. Glycine + Lipoylprotein => [Protein]-S8-aminomethyldihydrolipoyllysine + CO2. Reaction R03425.
2. [Protein]-S8-aminomethyldihydrolipoyllysine + Tetrahydrofolate <=> Dihydrolipoylprotein + 5,10-Methylenetetrahydrofolate + Ammonia (R04125, EC 2.1.2.10). Catalysed by glycine cleavage system T protein (aminomethyltransferase): gcvT (ACNC7R_10345).
3. Dihydrolipoylprotein => Lipoylprotein. Dihydrolipoylprotein + NAD+ <=> Lipoylprotein + NADH + H+ (R03815, EC 1.8.1.4). Catalysed by dihydrolipoyl dehydrogenase: lpdA (ACNC7R_07960), lpdA (ACNC7R_16435).
4. From the substrate of step 2: Glycine + Tetrahydrofolate => Ammonia + 5,10-Methylenetetrahydrofolate. Glycine + Tetrahydrofolate + NAD+ <=> 5,10-Methylenetetrahydrofolate + Ammonia + CO2 + NADH + H+ (R01221, EC 1.4.1.27). Catalysed by dihydrolipoyl dehydrogenase: lpdA; glycine cleavage system T protein (aminomethyltransferase): gcvT; glycine cleavage system H protein: gcvH (ACNC7R_18730).

## Further reactions
- L-Aspartate => 4-Phospho-L-aspartate. ATP + L-Aspartate <=> ADP + 4-Phospho-L-aspartate (R00480, EC 2.7.2.4). Catalysed by bifunctional aspartokinase / homoserine dehydrogenase 1: thrA (ACNC7R_13305), thrA (ACNC7R_19445).
- L-Aspartate 4-semialdehyde <=> L-Homoserine. L-Homoserine + NAD+ <=> L-Aspartate 4-semialdehyde + NADH + H+ (R01773, EC 1.1.1.3). Catalysed by bifunctional aspartokinase / homoserine dehydrogenase 1: thrA.
- L-Aspartate 4-semialdehyde <=> L-Homoserine. L-Homoserine + NADP+ <=> L-Aspartate 4-semialdehyde + NADPH + H+ (R01775, EC 1.1.1.3). Catalysed by bifunctional aspartokinase / homoserine dehydrogenase 1: thrA.
- L-Serine => Pyruvate. L-Serine <=> Pyruvate + Ammonia (R00220, EC 4.3.1.19). Catalysed by threonine dehydratase: ilvA (ACNC7R_17105).
- 3-Phosphonooxypyruvate <=> O-Phospho-L-serine. O-Phospho-L-serine + 2-Oxoglutarate <=> 3-Phosphonooxypyruvate + L-Glutamate (R04173, EC 2.6.1.52). Catalysed by phosphoserine aminotransferase: serC (ACNC7R_14900).
- L-Serine + L-Homocysteine => L-Cystathionine. L-Serine + L-Homocysteine <=> L-Cystathionine + H2O (R01290, EC 4.2.1.22). Catalysed by cystathionine beta-synthase: ACNC7R_14440, ACNC7R_16955.
- L-Threonine => 2-Oxobutanoate. L-Threonine <=> 2-Oxobutanoate + Ammonia (R00996, EC 4.3.1.19). Catalysed by threonine dehydratase: ilvA.
- L-Serine => L-Cysteine. L-Serine + Hydrogen sulfide <=> L-Cysteine + H2O (R00891, EC 4.2.1.22). Catalysed by cystathionine beta-synthase: ACNC7R_14440, ACNC7R_16955.

The pathway described above: Glycine, serine and threonine metabolism - Flavobacterium adiutor
KEGG pathway fadi00260
Class: Metabolism > Amino acid metabolism

Serine is derived from 3-phospho-D-glycerate, an intermediate of glycolysis, and glycine is derived from serine. Threonine is an essential amino acid, which animals cannot synthesize. In bacteria and plants, threonine is derived from aspartate.
